One subsystem of AGORA2 Bacteroides uniformis ERR1022412, a genome-scale metabolic model of Bacteroides uniformis ERR1022412, version 2.01: 13 reactions and 9 genes.

1. 1-deoxy-D-xylulose 5-phosphate synthase, EC 4.1.3.37
   Glyceraldehyde 3-phosphate + H+ + Pyruvate -> CO2 + 1-deoxy-D-xylulose 5-phosphate  (cytosol)
   Genes: ERR1022412.contigs.RAST.CDS.1137 or ERR1022412.contigs.RAST.CDS.2534
   MetaNetX MNXR55306

2. 1-deoxy-D-xylulose reductoisomerase, reversible, EC 1.1.1.267
   1-deoxy-D-xylulose 5-phosphate + H+ + NADPH <-> 2-C-methyl-D-erythritol 4-phosphate + NADP+  (cytosol)
   Genes: ERR1022412.contigs.RAST.CDS.3618
   MetaNetX MNXR1818

3. 2-C-methyl-D-erythritol 4-phosphate cytidylyltransferase, EC 2.7.7.60
   2-C-methyl-D-erythritol 4-phosphate + CTP + H+ -> 4-(cytidine 5-diphospho)-2-C-methyl-D-erythritol + Diphosphate  (cytosol)
   Genes: ERR1022412.contigs.RAST.CDS.262 or ERR1022412.contigs.RAST.CDS.3032
   MetaNetX MNXR69431

4. 4-(cytidine 5-diphospho)-2-C-methyl-D-erythritol kinase, EC 2.7.1.148
   4-(cytidine 5-diphospho)-2-C-methyl-D-erythritol + ATP -> 2-phospho-4-(cytidine 5-diphospho)-2-C-methyl-D-erythritol + ADP + H+  (cytosol)
   Genes: ERR1022412.contigs.RAST.CDS.3803
   MetaNetX MNXR1102

5. 2-C-methyl-D-erythritol 2,4-cyclodiphosphate synthase, EC 4.6.1.12
   2-phospho-4-(cytidine 5-diphospho)-2-C-methyl-D-erythritol -> 2-C-methyl-D-erythritol 2,4-cyclodiphosphate + CMP  (cytosol)
   Genes: ERR1022412.contigs.RAST.CDS.1401
   MetaNetX MNXR3474

6. 2C-methyl-D-erythritol 2,4 cyclodiphosphate dehydratase, EC 1.17.7.1
   2-C-methyl-D-erythritol 2,4-cyclodiphosphate + NADH -> 1-hydroxy-2-methyl-2-(E)-butenyl 4-diphosphate + H2O + NAD+  (cytosol)
   Genes: ERR1022412.contigs.RAST.CDS.1693
   MetaNetX MNXR55700

7. 1-hydroxy-2-methyl-2-(E)-butenyl 4-diphosphate reductase (dmpp), EC 1.17.1.2
   1-hydroxy-2-methyl-2-(E)-butenyl 4-diphosphate + H+ + NADH -> Dimethylallyl diphosphate + H2O + NAD+  (cytosol)
   Genes: ERR1022412.contigs.RAST.CDS.2089
   MetaNetX MNXR68731

8. 4-hydroxy-3-methylbut-2-enyl diphosphate reductase (NADP), reversible, EC 1.17.1.2
   1-hydroxy-2-methyl-2-(E)-butenyl 4-diphosphate + H+ + NADPH <-> Dimethylallyl diphosphate + H2O + NADP+  (cytosol)
   Genes: ERR1022412.contigs.RAST.CDS.2089
   MetaNetX MNXR71767

9. 1-hydroxy-2-methyl-2-(E)-butenyl 4-diphosphate reductase (ipdp), EC 1.17.1.2
   1-hydroxy-2-methyl-2-(E)-butenyl 4-diphosphate + H+ + NADH -> H2O + Isopentenyl diphosphate + NAD+  (cytosol)
   Genes: ERR1022412.contigs.RAST.CDS.2089
   MetaNetX MNXR55660

10. all-trans-Heptaprenyltransferase, EC 2.5.1.90
   all-trans-Heptaprenyl diphosphate + Isopentenyl diphosphate -> all-trans-Octaprenyl diphosphate + Diphosphate  (cytosol)
   MetaNetX MNXR74518

11. trans-hexaprenyltranstransferase, EC 2.5.1.30
   all-trans-Hexaprenyl diphosphate + Isopentenyl diphosphate -> all-trans-Heptaprenyl diphosphate + Diphosphate  (cytosol)
   MetaNetX MNXR69238

12. Hexaprenyl-pyrophosphate-synthase, EC 2.5.1.83
   Farnesyl diphosphate + 3 Isopentenyl diphosphate -> all-trans-Hexaprenyl diphosphate + 3 Diphosphate  (cytosol)
   MetaNetX MNXR57406

13. isopentenyl-diphosphateNAD(P)+ oxidoreductase, EC 1.17.1.2
   1-hydroxy-2-methyl-2-(E)-butenyl 4-diphosphate + H+ + NADPH -> H2O + Isopentenyl diphosphate + NADP+  (cytosol)
   Genes: ERR1022412.contigs.RAST.CDS.2089
   MetaNetX MNXR57060

Genes: ERR1022412.contigs.RAST.CDS.3803, ERR1022412.contigs.RAST.CDS.2089, ERR1022412.contigs.RAST.CDS.3618, ERR1022412.contigs.RAST.CDS.1137, ERR1022412.contigs.RAST.CDS.2534, ERR1022412.contigs.RAST.CDS.1693, ERR1022412.contigs.RAST.CDS.1401, ERR1022412.contigs.RAST.CDS.262, ERR1022412.contigs.RAST.CDS.3032

Subsystem: Terpenoid backbone biosynthesis